Organism: Aureicoccus marinus. Proteins placed by automatic annotation (unreviewed entries).

Sub-pathway: 1-deoxy-D-xylulose 5-phosphate from D-glyceraldehyde 3-phosphate and pyruvate
Step 1 of 1: 1-deoxy-D-xylulose-5-phosphate synthase (EC 2.2.1.7). Genes: dxs (BST99_10420, A0A2S7T815)
  D-glyceraldehyde 3-phosphate + pyruvate + H(+) = 1-deoxy-D-xylulose 5-phosphate + CO2 [RHEA:12605]

Pathway: 1-deoxy-D-xylulose 5-phosphate biosynthesis (metabolic intermediate biosynthesis) in Aureicoccus marinus.
